Endocytosis - Giardia lamblia
KEGG pathway gla04144
Organism: Giardia lamblia (Eukaryotes > Protists > Metamonada > Diplomonads)
The steps and any description are KEGG's general ones. This genome's genes are matched to them by orthology.
Only part of this genome's gene assignments is listed here.
Class: Cellular Processes > Transport and catabolism

Interactions and regulation (reference wiring, genes placed by orthology):
* GL50803_0015472 [CHMP1]/GL50803_0024947 [CHMP1] binds GL50803_0029327 [CHMP2A].

Genes:
* GL50803_0011897: putative Phosphatidylinositol-4-phosphate 5-kinase [K00889; EC 2.7.1.68]
* GL50803_0088765: Cytosolic heat shock protein 70 [K03283]
* GL50803_001695: Rab11 [K07905]
* GL50803_0013930: ADP-ribosylation factor [K07937]
* GL50803_007789: ADP-ribosylation factor 1 [K07937]
* GL50803_0017304: Alpha adaptin [K11824]
* GL50803_0090710: Vacuolar protein sorting 22 [K12188]
* GL50803_008329: Vacuolar protein sorting 25 [K12189]
* GL50803_0029327: Vacuolar protein sorting 2 [K12191]
* GL50803_007323: Vacuolar protein sorting 24 [K12193]
* GL50803_0010299: hypothetical protein [K12195]
* GL50803_0015472: Vacuolar protein sorting 46a [K12197]
* GL50803_0024947: Vacuolar protein sorting 46b [K12197]
* GL50803_0017561: putative GTPase activating protein for Arf [K12486]
